NAD Metabolism in Hirschia baltica ATCC 49814
Subsystem of EMBL GEMs Hirschia baltica ATCC 49814, a genome-scale metabolic model of Hirschia baltica ATCC 49814. It holds 5 reactions and 2 genes.
The model file names no subsystems; reactions are grouped by the subsystem or pathway that their identifiers have in BiGG, VMH, KEGG or MetaCyc, so a group may be only a fragment of its pathway.

1. Nicotinate-mononucleotide adenylyltransferase, EC 6.3.5.1
   ATP + Deamino-NAD+ + L-Glutamine + H2O -> AMP + L-Glutamate + H+ + NAD+ + Diphosphate  (cytosol)
   Genes: WP_015827677.1

2. Nicotinamide ribonucleotide phosphohydrolase, EC 3.1.3.5
   H2O + NMN -> Phosphate + N Ribosylnicotinamide C11H15N2O5  (cytosol)
   Genes: WP_015828077.1

3. Purine nucleoside phosphorylase, EC 2.4.2.1
   Phosphate + N Ribosylnicotinamide C11H15N2O5 <-> H+ + Nicotinamide + Alpha-D-Ribose 1-phosphate  (cytosol)

4. Nucleotide phosphatase, EC 2.4.2.1
   H+ + Nicotinate + Alpha-D-Ribose 1-phosphate -> Phosphate + Nicotinate D-ribonucleoside  (cytosol)

5. Nicotinate D-ribonucleotide synthase (ATP), EC 2.7.1.173
   ATP + Nicotinate D-ribonucleoside -> ADP + H+ + Nicotinate D-ribonucleotide  (cytosol)
   Genes: WP_015828077.1